EMBL GEMs Mycoplasma lipofaciens ATCC 35015: Cell Envelope Biosynthesis
Organism: Mycoplasma lipofaciens ATCC 35015
12 reactions and 1 gene.
The model file names no subsystems; reactions are grouped by the subsystem or pathway that their identifiers have in BiGG, VMH, KEGG or MetaCyc, so a group may be only a fragment of its pathway.

1. Acyl-[acyl-carrier-protein] synthetase (n-C14:0) (AACPS1), EC 6.2.1.20
   Acyl carrier protein + ATP + Tetradecanoate (n-C14:0) → AMP + Myristoyl-ACP (n-C14:0ACP) + Diphosphate  (cytosol)

2. Acyl-[acyl-carrier-protein] synthetase  (n-C16:0) (AACPS3), EC 6.2.1.20
   Acyl carrier protein + ATP + Hexadecanoate (n-C16:0) → AMP + Palmitoyl-ACP (n-C16:0ACP) + Diphosphate  (cytosol)

3. Acyl-[acyl-carrier-protein] synthetase  (n-C18:1) (AACPS5)
   Acyl carrier protein + ATP + Octadecenoate (n-C18:1) → AMP + Cis-octadec-11-enoyl-[acyl-carrier protein] (n-C18:1) + Diphosphate  (cytosol)

4. Acyl-[acyl-carrier-protein] synthetase  (n-C18:0) (AACPS6), EC 6.2.1.20
   Acyl carrier protein + ATP + Octadecanoate (n-C18:0) → AMP + Octadecanoyl-ACP (n-C18:0ACP) + Diphosphate  (cytosol)

5. Acyl-[acyl-carrier-protein] synthetase  (n-C12:0) (AACPS7), EC 6.2.1.
   Acyl carrier protein + ATP + Dodecanoate (n-C12:0) → AMP + Dodecanoyl-ACP (n-C12:0ACP) + Diphosphate  (cytosol)

6. Fatty-acid-CoA ligase (tetradecenoate transport via vectoral Co-A coupling) (FACOAL141t2pp)
   ATP [cytosol] + CoA [cytosol] + H+ [periplasm] + Tetradecenoate (n-C14:1) [periplasm] → AMP [cytosol] + H+ [cytosol] + Diphosphate [cytosol] + Tetradecenoyl-CoA (n-C14:1CoA) [cytosol]

7. Fatty-acid-CoA thioesterase (tetradecenoate) (FACOAE141)
   H2O + Tetradecenoyl-CoA (n-C14:1CoA) → CoA + H+ + Tetradecenoate (n-C14:1)  (cytosol)

8. Fatty-acid-CoA ligase (hexadecenoate transport via vectoral Co-A coupling) (FACOAL161t2pp)
   ATP [cytosol] + CoA [cytosol] + H+ [periplasm] + Hexadecenoate (n-C16:1) [periplasm] → AMP [cytosol] + H+ [cytosol] + Hexadecenoyl-CoA (n-C16:1CoA) [cytosol] + Diphosphate [cytosol]

9. Fatty-acid-CoA thioesterase (hexadecenoate) (FACOAE161)
   H2O + Hexadecenoyl-CoA (n-C16:1CoA) → CoA + H+ + Hexadecenoate (n-C16:1)  (cytosol)

10. Acyl-[acyl-carrier-protein] synthetase  (n-C16:1) (AACPS4)
   Acyl carrier protein + ATP + Hexadecenoate (n-C16:1) → AMP + Cis-hexadec-9-enoyl-[acyl-carrier protein] (n-C16:1) + Diphosphate  (cytosol)

11. UTP-glucose-1-phosphate uridylyltransferase (irreversible) (GALUi), EC 2.7.7.9
   D-Glucose 1-phosphate + H+ + UTP → Diphosphate + UDPglucose  (cytosol)
   Genes: WP_084489764.1

12. PBP substrate translocator (UAAGMDt)
   Undecaprenyl-diphospho-N-acetylmuramoyl-(N-acetylglucosamine)-L-ala-D-glu-meso-2,6-diaminopimeloyl-D-ala-D-ala [cytosol] ⇌ Undecaprenyl-diphospho-N-acetylmuramoyl-(N-acetylglucosamine)-L-ala-D-glu-meso-2,6-diaminopimeloyl-D-ala-D-ala [extracellular space]